Lipoprotein biosynthesis (N-acyl transfer) in Dactylococcopsis salina PCC 8305

Class: Protein modification. Proteins placed by automatic annotation (unreviewed entries).

Member: apolipoprotein N-acyltransferase (EC 2.3.1.269). Genes: lnt (Dacsa_2078, K9YV08)
  N-terminal S-1,2-diacyl-sn-glyceryl-L-cysteinyl-[lipoprotein] + a glycerophospholipid = N-acyl-S-1,2-diacyl-sn-glyceryl-L-cysteinyl-[lipoprotein] + a 2-acyl-sn-glycero-3-phospholipid + H(+) [RHEA:48228]
